A KEGG organism pathway
Organism: Vibrio chaetopteri (Prokaryotes > Bacteria > other Gammaproteobacteria > Vibrio)
Projected from a reference pathway through KEGG orthologs, so not all of it need apply to this organism.

Reaction sequence 1
(1) GTP => (8S)-3',8-Cyclo-7,8-dihydroguanosine 5'-triphosphate. GTP + S-Adenosyl-L-methionine + Reduced acceptor <=> (8S)-3',8-Cyclo-7,8-dihydroguanosine 5'-triphosphate + 5'-Deoxyadenosine + L-Methionine + Acceptor (R09394, EC 4.1.99.22). Catalysed by GTP 3',8-cyclase: moaA (PG915_11595).
(2) (8S)-3',8-Cyclo-7,8-dihydroguanosine 5'-triphosphate => Precursor Z. (8S)-3',8-Cyclo-7,8-dihydroguanosine 5'-triphosphate + H2O <=> Precursor Z + Diphosphate (R11372, EC 4.6.1.17). Catalysed by cyclic pyranopterin monophosphate synthase: moaC (PG915_11585).
(3) Precursor Z => Molybdopterin. Precursor Z + 2 Thiocarboxy-[sulfur-carrier protein] <=> Molybdopterin + 2 Sulfur-carrier protein (R09395, EC 2.8.1.12). Catalysed by molybdopterin synthase catalytic subunit: moaE (PG915_11575).
(4) Molybdopterin => Adenylated molybdopterin. ATP + Molybdopterin <=> Diphosphate + Adenylated molybdopterin (R09726, EC 2.7.7.75). Catalysed by molybdopterin adenylyltransferase: moaB (PG915_11590).
(5) Adenylated molybdopterin => Molybdoenzyme molybdenum cofactor. Adenylated molybdopterin + Molybdate <=> Molybdoenzyme molybdenum cofactor + AMP + H2O (R09735, EC 2.10.1.1). Catalysed by molybdopterin molybdotransferase: PG915_08965, moeA (PG915_16415).

Reaction sequence 2 (genes listed for only part of it)
(1) GTP => Formamidopyrimidine nucleoside triphosphate. GTP + H2O <=> Formamidopyrimidine nucleoside triphosphate (R00428, EC 3.5.4.16). Catalysed by GTP cyclohydrolase IA: folE (PG915_16410).
(2) Formamidopyrimidine nucleoside triphosphate => 2,5-Diaminopyrimidine nucleoside triphosphate. Formamidopyrimidine nucleoside triphosphate + H2O <=> 2,5-Diaminopyrimidine nucleoside triphosphate + Formate (R05046, EC 3.5.4.16). Catalysed by GTP cyclohydrolase IA: folE.
(3) 2,5-Diaminopyrimidine nucleoside triphosphate <=> 2,5-Diamino-6-(5'-triphosphoryl-3',4'-trihydroxy-2'-oxopentyl)-amino-4-oxopyrimidine (R05048, EC 3.5.4.16). Catalysed by GTP cyclohydrolase IA: folE.
(4) 2,5-Diamino-6-(5'-triphosphoryl-3',4'-trihydroxy-2'-oxopentyl)-amino-4-oxopyrimidine => 7,8-Dihydroneopterin 3'-triphosphate. 7,8-Dihydroneopterin 3'-triphosphate + H2O <=> 2,5-Diamino-6-(5'-triphosphoryl-3',4'-trihydroxy-2'-oxopentyl)-amino-4-oxopyrimidine (R04639, EC 3.5.4.16). Catalysed by GTP cyclohydrolase IA: folE.
(5) 7,8-Dihydroneopterin 3'-triphosphate => Dihydroneopterin phosphate. Reaction R04638. No gene is listed for this step.
(6) Dihydroneopterin phosphate => 7,8-Dihydroneopterin. Reaction R04621. No gene is listed for this step.
(7) 7,8-Dihydroneopterin => 6-(Hydroxymethyl)-7,8-dihydropterin. 7,8-Dihydroneopterin <=> Glycolaldehyde + 6-(Hydroxymethyl)-7,8-dihydropterin (R03504, EC 4.1.2.25). Catalysed by 7,8-dihydroneopterin aldolase/epimerase/oxygenase: folB (PG915_14160).
(8) 6-(Hydroxymethyl)-7,8-dihydropterin => 6-Hydroxymethyl-7,8-dihydropterin diphosphate. ATP + 6-(Hydroxymethyl)-7,8-dihydropterin <=> AMP + 6-Hydroxymethyl-7,8-dihydropterin diphosphate (R03503, EC 2.7.6.3). Catalysed by 2-amino-4-hydroxy-6-hydroxymethyldihydropteridine diphosphokinase: folK (PG915_03130), folK (PG915_14155).
(9) From the product of step 7: 6-(Hydroxymethyl)-7,8-dihydropterin => Dihydropteroate. 6-(Hydroxymethyl)-7,8-dihydropterin + 4-Aminobenzoate <=> Dihydropteroate + H2O (R03066, EC 2.5.1.15). Catalysed by dihydropteroate synthase: folP (PG915_13525).
(10) From the product of step 8: 6-Hydroxymethyl-7,8-dihydropterin diphosphate => Dihydropteroate. 6-Hydroxymethyl-7,8-dihydropterin diphosphate + 4-Aminobenzoate <=> Diphosphate + Dihydropteroate (R03067, EC 2.5.1.15). Catalysed by dihydropteroate synthase: folP.
(11) Dihydropteroate => Dihydrofolate. ATP + Dihydropteroate + L-Glutamate <=> ADP + Orthophosphate + Dihydrofolate (R02237, EC 6.3.2.12, 6.3.2.17). Catalysed by dihydrofolate synthase / folylpolyglutamate synthase: folC (PG915_05965).
(12) Dihydrofolate <=> Tetrahydrofolate. Tetrahydrofolate + NAD+ <=> Dihydrofolate + NADH + H+ (R00936, EC 1.5.1.3). Catalysed by dihydrofolate reductase: folA (PG915_13930). Alternatively: Tetrahydrofolate + NADP+ <=> Dihydrofolate + NADPH + H+ (R00939, EC 1.5.1.3). Catalysed by dihydrofolate reductase: folA.

Reaction sequence 3 (genes listed for only part of it)
(1) GTP => Formamidopyrimidine nucleoside triphosphate. Reaction R00428 (folE), as in step 1 of reaction sequence 2.
(2) Formamidopyrimidine nucleoside triphosphate => 2,5-Diaminopyrimidine nucleoside triphosphate. Reaction R05046 (folE), as in step 2 of reaction sequence 2.
(3) 2,5-Diaminopyrimidine nucleoside triphosphate => 2,5-Diamino-6-(5'-triphosphoryl-3',4'-trihydroxy-2'-oxopentyl)-amino-4-oxopyrimidine. Reaction R05048 (folE), as in step 3 of reaction sequence 2.
(4) 2,5-Diamino-6-(5'-triphosphoryl-3',4'-trihydroxy-2'-oxopentyl)-amino-4-oxopyrimidine => 7,8-Dihydroneopterin 3'-triphosphate. Reaction R04639 (folE), as in step 4 of reaction sequence 2.
(5) 7,8-Dihydroneopterin 3'-triphosphate => 6-Carboxy-5,6,7,8-tetrahydropterin. Reaction R09959. No gene is listed for this step.
(6) 6-Carboxy-5,6,7,8-tetrahydropterin => 7-Carboxy-7-carbaguanine. 6-Carboxy-5,6,7,8-tetrahydropterin <=> 7-Carboxy-7-carbaguanine + Ammonia (R10002, EC 4.3.99.3). Catalysed by 7-carboxy-7-deazaguanine synthase: queE (PG915_08475).
(7) 7-Carboxy-7-carbaguanine => 7-Cyano-7-carbaguanine. 2 ATP + Ammonia + 7-Carboxy-7-carbaguanine <=> 2 AMP + 2 Diphosphate + 7-Cyano-7-carbaguanine (R09978, EC 6.3.4.20). Catalysed by 7-cyano-7-deazaguanine synthase: queC (PG915_08480).
(8) 7-Cyano-7-carbaguanine => 7-Aminomethyl-7-carbaguanine. 7-Aminomethyl-7-carbaguanine + 2 NADP+ <=> 7-Cyano-7-carbaguanine + 2 NADPH + 2 H+ (R07605, EC 1.7.1.13). Catalysed by 7-cyano-7-deazaguanine reductase: queF (PG915_13155).

Further reactions
* GTP => 2,5-Diamino-6-(5-phospho-D-ribosylamino)pyrimidin-4(3H)-one. GTP + 4 H2O <=> Formate + 2,5-Diamino-6-(5-phospho-D-ribosylamino)pyrimidin-4(3H)-one + 2 Orthophosphate (R00425, EC 3.5.4.25). Catalysed by GTP cyclohydrolase II: ribA (PG915_06805); 3,4-dihydroxy 2-butanone 4-phosphate synthase / GTP cyclohydrolase II: ribBA (PG915_12395).
* 7,8-Dihydroneopterin => 7,8-Dihydroxanthopterin. 7,8-Dihydroneopterin + Oxygen <=> 7,8-Dihydroxanthopterin + Formate + Glycolaldehyde (R11037, EC 1.13.11.81). Catalysed by 7,8-dihydroneopterin aldolase/epimerase/oxygenase: folB.
* 7,8-Dihydroneopterin <=> 7,8-Dihydromonapterin (R11073, EC 5.1.99.8). Catalysed by 7,8-dihydroneopterin aldolase/epimerase/oxygenase: folB.
* Dihydrofolate <=> Folate. Dihydrofolate + NAD+ <=> Folate + NADH + H+ (R02235, EC 1.5.1.3). Catalysed by dihydrofolate reductase: folA.
* Folate => Tetrahydrofolate. Tetrahydrofolate + 2 NAD+ <=> Folate + 2 NADH + 2 H+ (R00937, EC 1.5.1.3). Catalysed by dihydrofolate reductase: folA.
* Tetrahydrofolate <=> THF-L-glutamate. ATP + Tetrahydrofolate + L-Glutamate <=> ADP + Orthophosphate + THF-L-glutamate (R00942, EC 6.3.2.17). Catalysed by dihydrofolate synthase / folylpolyglutamate synthase: folC.
* Folate => Tetrahydrofolate. Tetrahydrofolate + 2 NADP+ <=> Folate + 2 NADPH + 2 H+ (R00940, EC 1.5.1.3). Catalysed by dihydrofolate reductase: folA.
* Dihydrofolate <=> Folate. Dihydrofolate + NADP+ <=> Folate + NADPH + H+ (R02236, EC 1.5.1.3). Catalysed by dihydrofolate reductase: folA.
* Tetrahydrobiopterin => 4a-Hydroxytetrahydrobiopterin. L-Phenylalanine + Tetrahydrobiopterin + Oxygen <=> L-Tyrosine + 4a-Hydroxytetrahydrobiopterin (R07211, EC 1.14.16.1). Catalysed by phenylalanine-4-hydroxylase: phhA (PG915_17255).
* 4a-Hydroxytetrahydrobiopterin => Dihydrobiopterin. 4a-Hydroxytetrahydrobiopterin <=> Dihydrobiopterin + H2O (R04734, EC 4.2.1.96). Catalysed by 4a-hydroxytetrahydrobiopterin dehydratase: PG915_17250.
* 7,8-Dihydrobiopterin => Tetrahydrobiopterin. Tetrahydrobiopterin + NADP+ <=> 7,8-Dihydrobiopterin + NADPH + H+ (R11765, EC 1.5.1.3). Catalysed by dihydrofolate reductase: folA.
* Molybdoenzyme molybdenum cofactor => Guanylyl molybdenum cofactor. Molybdoenzyme molybdenum cofactor + GTP <=> Guanylyl molybdenum cofactor + Diphosphate (R11581, EC 2.7.7.77). Catalysed by molybdenum cofactor guanylyltransferase: mobA (PG915_08960).
* Chorismate => 4-Amino-4-deoxychorismate. Chorismate + L-Glutamine <=> 4-Amino-4-deoxychorismate + L-Glutamate (R01716, EC 2.6.1.85). Catalysed by para-aminobenzoate synthetase component II: PG915_02375; para-aminobenzoate synthetase component I: pabB (PG915_07195).
* 4-Amino-4-deoxychorismate => 4-Aminobenzoate. 4-Amino-4-deoxychorismate <=> 4-Aminobenzoate + Pyruvate (R05553, EC 4.1.3.38). Catalysed by 4-amino-4-deoxychorismate lyase: pabC (PG915_11345).
* THF-polyglutamate <=> THF-polyglutamate. ATP + THF-polyglutamate(n) + L-Glutamate <=> ADP + Orthophosphate + THF-polyglutamate(n+1) (R04241, EC 6.3.2.17). Catalysed by dihydrofolate synthase / folylpolyglutamate synthase: folC.

This pathway is Folate biosynthesis - Vibrio chaetopteri.
KEGG pathway vck00790
Class: Metabolism > Metabolism of cofactors and vitamins

Modules complete in this genome
* Molybdenum cofactor biosynthesis, GTP => molybdenum cofactor (M00880)
